Organism: Flavobacterium restrictum. Proteins placed by automatic annotation (unreviewed entries).

Sub-pathway: 7,8-dihydroneopterin triphosphate from GTP
Step 1 of 1: GTP cyclohydrolase I (EC 3.5.4.16). Genes: folE (FNW21_10050, A0A553E2I9), folE (FNW21_04760, A0A553E8N0)
  GTP + H2O = 7,8-dihydroneopterin 3'-triphosphate + formate + H(+) [RHEA:17473]

Pathway: 7,8-dihydroneopterin triphosphate biosynthesis (cofactor biosynthesis) in Flavobacterium restrictum.
